# Predicted complex EZR-MSN-RDX
Organism: Homo sapiens
Complex Portal accession: CPX-12707

Components:
EZR (Ezrin, UniProt P15311)
MSN (Moesin, UniProt P26038)
RDX (Radixin, UniProt P35241)

hu.MAP: huMAP3_04321.1
Evidence: machine learning method evidence used in automatic assertion (ECO:0008004)